# RNA degradation - Corynebacterium rhinophilum
KEGG pathway crhn03018
Organism: Corynebacterium rhinophilum (Prokaryotes > Bacteria > Actinomycetota > Corynebacterium)
The steps and any description are KEGG's general ones. This genome's genes are matched to them by orthology.
Only part of this genome's gene assignments is listed here.
Class: Genetic Information Processing > Folding, sorting and degradation

[Genes]
  eno (QP973_004555): enolase 1/2/3 [K01689; EC 4.2.1.11]
  rho (QP973_005330): transcription termination factor Rho [K03628]
  dnaK (QP973_011010): molecular chaperone DnaK [K04043]
  groL (QP973_002535): chaperonin GroEL [K04077; EC 5.6.1.7]
  groL (QP973_010755): chaperonin GroEL [K04077; EC 5.6.1.7]
  ppk2 (QP973_004365): polyphosphate kinase [K22468; EC 2.7.4.34]
  ppk2 (QP973_010715): polyphosphate kinase [K22468; EC 2.7.4.34]
